L-lysine biosynthesis via DAP pathway in Sphingomonas prati

Class: Amino-acid biosynthesis. Proteins placed by automatic annotation (unreviewed entries).

Sub-pathway: (S)-tetrahydrodipicolinate from L-aspartate
Step 1 of 4: aspartate kinase (EC 2.7.2.4). Genes: FHS99_002471 (A0A7W9BTT1)
  L-aspartate + ATP = 4-phospho-L-aspartate + ADP [RHEA:23776]
Step 2 of 4: aspartate-semialdehyde dehydrogenase (EC 1.2.1.11). Genes: asd (FHS99_000063, A0A7W9EZR4)
  L-aspartate 4-semialdehyde + phosphate + NADP(+) = 4-phospho-L-aspartate + NADPH + H(+) [RHEA:24284]
Step 3 of 4: 4-hydroxy-tetrahydrodipicolinate synthase (EC 4.3.3.7). Genes: dapA (FHS99_000670, A0A7W9BQL9)
  L-aspartate 4-semialdehyde + pyruvate = (2S,4S)-4-hydroxy-2,3,4,5-tetrahydrodipicolinate + H2O + H(+) [RHEA:34171]
Step 4 of 4: 4-hydroxy-tetrahydrodipicolinate reductase (EC 1.17.1.8). Genes: dapB (FHS99_000206, A0A7W9BPQ7)
  (S)-2,3,4,5-tetrahydrodipicolinate + NADP(+) + H2O = (2S,4S)-4-hydroxy-2,3,4,5-tetrahydrodipicolinate + NADPH + H(+) [RHEA:35331]
  (S)-2,3,4,5-tetrahydrodipicolinate + NAD(+) + H2O = (2S,4S)-4-hydroxy-2,3,4,5-tetrahydrodipicolinate + NADH + H(+) [RHEA:35323]

Sub-pathway: LL-2,6-diaminopimelate from (S)-tetrahydrodipicolinate (succinylase route)
Step 1 of 3: 2,3,4,5-tetrahydropyridine-2,6-dicarboxylate N-succinyltransferase (EC 2.3.1.117). Genes: dapD (FHS99_001300, A0A7W9F0W2)
  (S)-2,3,4,5-tetrahydrodipicolinate + succinyl-CoA + H2O = (S)-2-succinylamino-6-oxoheptanedioate + CoA [RHEA:17325]
Step 3 of 3: succinyl-diaminopimelate desuccinylase (EC 3.5.1.18). Genes: dapE (FHS99_002557, A0A7W9BUA4)
  N-succinyl-(2S,6S)-2,6-diaminopimelate + H2O = (2S,6S)-2,6-diaminopimelate + succinate [RHEA:22608]

Sub-pathway: DL-2,6-diaminopimelate from LL-2,6-diaminopimelate
Step 1 of 1: diaminopimelate epimerase (EC 5.1.1.7). Genes: dapF (FHS99_001888, A0A7W9BSN9)
  (2S,6S)-2,6-diaminopimelate = meso-2,6-diaminopimelate [RHEA:15393]

Sub-pathway: L-lysine from DL-2,6-diaminopimelate
Step 1 of 1: diaminopimelate decarboxylase (EC 4.1.1.20). Genes: lysA (FHS99_000430, A0A7W9BQ89)
  meso-2,6-diaminopimelate + H(+) = L-lysine + CO2 [RHEA:15101]
